Aminoacyl-tRNA biosynthesis - Pseudogemmobacter blasticus
KEGG pathway rbl00970
Organism: Pseudogemmobacter blasticus (Prokaryotes > Bacteria > Alphaproteobacteria > Pseudogemmobacter)
Derived from the reference map by orthology, which does not show that the pathway is active here.
Class: Genetic Information Processing > Translation

Reactions:
* L-Tyrosine => L-Tyrosyl-tRNA(Tyr). ATP + L-Tyrosine + tRNA(Tyr) <=> AMP + Diphosphate + L-Tyrosyl-tRNA(Tyr) (R02918, EC 6.1.1.1). Catalysed by tyrosyl-tRNA synthetase: B6K69_01130.
* L-Alanine => L-Alanyl-tRNA. ATP + L-Alanine + tRNA(Ala) <=> AMP + Diphosphate + L-Alanyl-tRNA (R03038, EC 6.1.1.7). Catalysed by alanyl-tRNA synthetase: B6K69_02360.
* L-Arginine => L-Arginyl-tRNA(Arg). ATP + L-Arginine + tRNA(Arg) <=> AMP + Diphosphate + L-Arginyl-tRNA(Arg) (R03646, EC 6.1.1.19). Catalysed by arginyl-tRNA synthetase: B6K69_01240.
* L-Asparaginyl-tRNA(Asn) => L-Aspartyl-tRNA(Asn). L-Asparaginyl-tRNA(Asn) + L-Glutamate + Orthophosphate + ADP <=> L-Aspartyl-tRNA(Asn) + L-Glutamine + ATP + H2O (R04212, EC 6.3.5.6). Catalysed by aspartyl-tRNA(Asn)/glutamyl-tRNA(Gln) amidotransferase subunit A: gatA (B6K69_05890), B6K69_11440; aspartyl-tRNA(Asn)/glutamyl-tRNA(Gln) amidotransferase subunit B: gatB (B6K69_03875); aspartyl-tRNA(Asn)/glutamyl-tRNA(Gln) amidotransferase subunit C: B6K69_05895.
* L-Cysteine => L-Cysteinyl-tRNA(Cys). ATP + L-Cysteine + tRNA(Cys) <=> AMP + Diphosphate + L-Cysteinyl-tRNA(Cys) (R03650, EC 6.1.1.16). Catalysed by cysteinyl-tRNA synthetase: B6K69_02465.
* Glutaminyl-tRNA => L-Glutamyl-tRNA(Gln). Glutaminyl-tRNA + L-Glutamate + Orthophosphate + ADP <=> L-Glutamyl-tRNA(Gln) + L-Glutamine + ATP + H2O (R03905, EC 6.3.5.7). Catalysed by aspartyl-tRNA(Asn)/glutamyl-tRNA(Gln) amidotransferase subunit A: gatA, B6K69_11440; aspartyl-tRNA(Asn)/glutamyl-tRNA(Gln) amidotransferase subunit B: gatB; aspartyl-tRNA(Asn)/glutamyl-tRNA(Gln) amidotransferase subunit C: B6K69_05895.
* Glycine => Glycyl-tRNA(Gly). ATP + Glycine + tRNA(Gly) <=> AMP + Diphosphate + Glycyl-tRNA(Gly) (R03654, EC 6.1.1.14). Catalysed by glycyl-tRNA synthetase alpha chain: B6K69_16715; glycyl-tRNA synthetase beta chain: B6K69_16725.
* L-Histidine => L-Histidyl-tRNA(His). ATP + L-Histidine + tRNA(His) <=> AMP + Diphosphate + L-Histidyl-tRNA(His) (R03655, EC 6.1.1.21). Catalysed by histidyl-tRNA synthetase: B6K69_07305.
* L-Isoleucine => L-Isoleucyl-tRNA(Ile). ATP + L-Isoleucine + tRNA(Ile) <=> AMP + Diphosphate + L-Isoleucyl-tRNA(Ile) (R03656, EC 6.1.1.5). Catalysed by isoleucyl-tRNA synthetase: B6K69_06475.
* L-Leucine => L-Leucyl-tRNA. ATP + L-Leucine + tRNA(Leu) <=> AMP + Diphosphate + L-Leucyl-tRNA (R03657, EC 6.1.1.4). Catalysed by leucyl-tRNA synthetase: B6K69_10600.
* L-Lysine => L-Lysyl-tRNA. ATP + L-Lysine + tRNA(Lys) <=> AMP + Diphosphate + L-Lysyl-tRNA (R03658, EC 6.1.1.6). Catalysed by lysyl-tRNA synthetase, class I: B6K69_07145.
* L-Methionine => L-Methionyl-tRNA. ATP + L-Methionine + tRNA(Met) <=> AMP + Diphosphate + L-Methionyl-tRNA (R03659, EC 6.1.1.10). Catalysed by methionyl-tRNA synthetase: B6K69_15035.
* L-Methionyl-tRNA + 10-Formyltetrahydrofolate <=> Tetrahydrofolate + N-Formylmethionyl-tRNA (R03940, EC 2.1.2.9). Catalysed by methionyl-tRNA formyltransferase: B6K69_12615.
* L-Phenylalanine => L-Phenylalanyl-tRNA(Phe). ATP + L-Phenylalanine + tRNA(Phe) <=> AMP + Diphosphate + L-Phenylalanyl-tRNA(Phe) (R03660, EC 6.1.1.20). Catalysed by phenylalanyl-tRNA synthetase alpha chain: B6K69_09815; phenylalanyl-tRNA synthetase beta chain: B6K69_08665.
* L-Proline => L-Prolyl-tRNA(Pro). ATP + L-Proline + tRNA(Pro) <=> AMP + Diphosphate + L-Prolyl-tRNA(Pro) (R03661, EC 6.1.1.15). Catalysed by prolyl-tRNA synthetase: B6K69_16540.
* L-Serine => L-Seryl-tRNA(Ser). ATP + L-Serine + tRNA(Ser) <=> AMP + Diphosphate + L-Seryl-tRNA(Ser) (R03662, EC 6.1.1.11). Catalysed by seryl-tRNA synthetase: B6K69_00885.
* L-Threonine => L-Threonyl-tRNA(Thr). ATP + L-Threonine + tRNA(Thr) <=> AMP + Diphosphate + L-Threonyl-tRNA(Thr) (R03663, EC 6.1.1.3). Catalysed by threonyl-tRNA synthetase: B6K69_15265.
* L-Tryptophan => L-Tryptophanyl-tRNA(Trp). ATP + L-Tryptophan + tRNA(Trp) <=> AMP + Diphosphate + L-Tryptophanyl-tRNA(Trp) (R03664, EC 6.1.1.2). Catalysed by tryptophanyl-tRNA synthetase: B6K69_06715.
* L-Valine => L-Valyl-tRNA(Val). ATP + L-Valine + tRNA(Val) <=> AMP + Diphosphate + L-Valyl-tRNA(Val) (R03665, EC 6.1.1.9). Catalysed by valyl-tRNA synthetase: B6K69_03860.
* L-Aspartate => L-Aspartyl-tRNA(Asp). tRNA(Asp) + L-Aspartate + ATP <=> L-Aspartyl-tRNA(Asp) + Diphosphate + AMP (R05577, EC 6.1.1.12). Catalysed by aspartyl-tRNA synthetase: B6K69_14920.
* L-Glutamate => L-Glutamyl-tRNA(Glu). tRNA(Glu) + L-Glutamate + ATP <=> L-Glutamyl-tRNA(Glu) + Diphosphate + AMP (R05578, EC 6.1.1.17). Catalysed by glutamyl-tRNA synthetase: B6K69_03815, B6K69_06375.
* L-Serine => L-Seryl-tRNA(Sec). ATP + L-Serine + tRNA(Sec) <=> AMP + Diphosphate + L-Seryl-tRNA(Sec) (R08218, EC 6.1.1.11). Catalysed by seryl-tRNA synthetase: B6K69_00885.

Other genes on the map:
* B6K69_07730: tRNA-Ala [K14218]
* B6K69_12035: tRNA-Ala [K14218]
* B6K69_14640: tRNA-Ala [K14218]
* B6K69_15710: tRNA-Ala [K14218]
* B6K69_02555: tRNA-Arg [K14219]
* B6K69_08020: tRNA-Arg [K14219]
* B6K69_09180: tRNA-Arg [K14219]
* B6K69_12185: tRNA-Arg [K14219]
* B6K69_04310: tRNA-Asn [K14220]
* B6K69_02780: tRNA-Asp [K14221]
* B6K69_02785: tRNA-Asp [K14221]
* B6K69_03665: tRNA-Cys [K14222]
* B6K69_01410: tRNA-Gln [K14223]
* B6K69_16130: tRNA-Glu [K14224]
* B6K69_02510: tRNA-Gly [K14225]
* B6K69_06135: tRNA-Gly [K14225]
* B6K69_15570: tRNA-Gly [K14225]
* B6K69_16270: tRNA-His [K14226]
* B6K69_12030: tRNA-Ile [K14227]
* B6K69_15705: tRNA-Ile [K14227]
* B6K69_00650: tRNA-Leu [K14228]
* B6K69_01685: tRNA-Leu [K14228]
* B6K69_05700: tRNA-Leu [K14228]
* B6K69_11815: tRNA-Leu [K14228]
* B6K69_16860: tRNA-Leu [K14228]
* B6K69_09205: tRNA-Lys [K14229]
* B6K69_09210: tRNA-Lys [K14229]
* B6K69_04995: tRNA-Met [K14230]
* B6K69_12050: tRNA-Met [K14230]
* B6K69_13190: tRNA-Met [K14230]
* B6K69_15725: tRNA-Met [K14230]
* B6K69_15015: tRNA-Phe [K14231]
* B6K69_01275: tRNA-Pro [K14232]
* B6K69_04655: tRNA-Pro [K14232]
* B6K69_12390: tRNA-Pro [K14232]
* B6K69_04560: tRNA-Ser [K14233]
* B6K69_13350: tRNA-Ser [K14233]
* B6K69_16920: tRNA-Ser [K14233]
* B6K69_17000: tRNA-Ser [K14233]
* B6K69_04080: tRNA-Thr [K14234]
* B6K69_06330: tRNA-Thr [K14234]
* B6K69_10400: tRNA-Thr [K14234]
* B6K69_12870: tRNA-Trp [K14235]
* B6K69_01645: tRNA-Val [K14237]
* B6K69_01650: tRNA-Val [K14237]
* B6K69_09905: tRNA-Val [K14237]
